# Multi-process regulation > phosphatidylinositol and inositol phosphate system > biosynthesis > phosphatidylinositol kinase activities

Organism: Daucus carota
Source: MapMan bin assignment (PLAZA 5.0)

Multi-process regulation > phosphatidylinositol and inositol phosphate system > biosynthesis > phosphatidylinositol kinase activities > phosphatidylinositol 3-kinase (VPS34) (1):
- DCAR_018086

Multi-process regulation > phosphatidylinositol and inositol phosphate system > biosynthesis > phosphatidylinositol kinase activities > phosphatidylinositol 4-kinase activities (6):
DCAR_003639, DCAR_005390, DCAR_014341, DCAR_016889, DCAR_020321, DCAR_025254

Multi-process regulation > phosphatidylinositol and inositol phosphate system > biosynthesis > phosphatidylinositol kinase activities > phosphatidylinositol 4-phosphate 5-kinase (PIP5K) (12):
- DCAR_001820
- DCAR_003250
- DCAR_011442
- DCAR_013640
- DCAR_013985
- DCAR_014118
- DCAR_015010
- DCAR_016879
- DCAR_020566
- DCAR_022341
- DCAR_029249
- DCAR_031245

Multi-process regulation > phosphatidylinositol and inositol phosphate system > biosynthesis > phosphatidylinositol kinase activities > phosphatidylinositol 3-phosphate 5-kinase (FAB1) (6):
- DCAR_007658
- DCAR_014784
- DCAR_023115
- DCAR_023609
- DCAR_024783
- DCAR_026772

Multi-process regulation > phosphatidylinositol and inositol phosphate system > biosynthesis > phosphatidylinositol kinase activities > phosphatidylinositol 3,5-bisphosphate biosynthesis scaffold protein (VAC14) (2):
DCAR_007328, DCAR_030270

Identifier: 27.5.1.4
Parent bin: Multi-process regulation > phosphatidylinositol and inositol phosphate system > biosynthesis
Child terms with annotated genes: Multi-process regulation > phosphatidylinositol and inositol phosphate system > biosynthesis > phosphatidylinositol kinase activities > phosphatidylinositol 3-kinase (VPS34) (1); Multi-process regulation > phosphatidylinositol and inositol phosphate system > biosynthesis > phosphatidylinositol kinase activities > phosphatidylinositol 4-kinase activities (6); Multi-process regulation > phosphatidylinositol and inositol phosphate system > biosynthesis > phosphatidylinositol kinase activities > phosphatidylinositol 4-phosphate 5-kinase (PIP5K) (12); Multi-process regulation > phosphatidylinositol and inositol phosphate system > biosynthesis > phosphatidylinositol kinase activities > phosphatidylinositol 3-phosphate 5-kinase (FAB1) (6); Multi-process regulation > phosphatidylinositol and inositol phosphate system > biosynthesis > phosphatidylinositol kinase activities > phosphatidylinositol 3,5-bisphosphate biosynthesis scaffold protein (VAC14) (2)
